Organism: Desulfobacter latus. Proteins placed by automatic annotation (unreviewed entries).

Member: preQ1 synthase (EC 1.7.1.13). Genes: queF (HXW94_00565, A0A850SU09)
  7-aminomethyl-7-carbaguanine + 2 NADP(+) = 7-cyano-7-carbaguanine + 2 NADPH + 3 H(+) [RHEA:13409]
Member: tRNA-guanosine(34) preQ1 transglycosylase (EC 2.4.2.29). Genes: tgt (HXW94_08980, A0A850T7P9)
  7-aminomethyl-7-carbaguanine + guanosine(34) in tRNA = 7-aminomethyl-7-carbaguanosine(34) in tRNA + guanine [RHEA:24104]
Member: S-adenosylmethionine:tRNA ribosyltransferase-isomerase (EC 2.4.99.17). Genes: queA (HXW94_08975, A0A850SUS0)
  7-aminomethyl-7-carbaguanosine(34) in tRNA + S-adenosyl-L-methionine = epoxyqueuosine(34) in tRNA + adenine + L-methionine + 2 H(+) [RHEA:32155]
Member: epoxyqueuosine reductase (EC 1.17.99.6). Genes: queH (HXW94_10330, A0A850T9Y8)
  epoxyqueuosine(34) in tRNA + AH2 = queuosine(34) in tRNA + A + H2O [RHEA:32159]

Pathway: tRNA-queuosine biosynthesis (trna modification) in Desulfobacter latus.
